Piromyces sp. E2 (PirE2_1)
==========================

Carbohydrate-active enzymes of this genome, by CAZy family (JGI protein ids).
Taxonomy ID: 73868
Lineage: cellular organisms; Eukaryota; Opisthokonta; Fungi; Fungi incertae sedis; chytridiomyceta; Neocallimastigomycota; Neocallimastigomycetes; Neocallimastigales; Neocallimastigaceae; Piromyces; unclassified Piromyces
PMID: 28555641
Glycoside Hydrolases (GH) in 455 proteins; GlycosylTransferases (GT) in 104 proteins; Polysaccharide Lyases (PL) in 32 proteins; Carbohydrate Esterases (CE) in 131 proteins; Carbohydrate-Binding Modules (CBM) in 452 proteins

GH1
  4747
  6271
  13157
  46175
  19292
  1873
  1874
  37636
  37581
  13699
  13700
  13701
  13714
  13715
  13716
  21225
  21624
GH2+CBM13
  17675
GH3
  19675
  1130
  50666
  7164
  7897
  42104
  9695
  11221
  11766
  13308
  14476
  14480
  14715
  14717
  14718
  15539
  15540
  18750
  18978
  19025
  30247
  42946
  9306
  12451
GH3+GH3
  18198
GH5
  57051
  37736
  30983
  39405
  4203
  39401
  40021
  6172
  40965
  41122
  25373
  43263
  45689
  46515
  24739
  47884
  16645
  16646
  18194
  49712
  37217
  19531
  35532
  31378
  3911
  5099
  5100
  30273
  6393
  28610
  9769
  20680
  22294
  30360
  12240
  21015
  24089
  63196
  28874
  47298
  29157
  18453
  13898
  18602
GH5+CBM1
  17474
GH5+GT2
  57845
GH6
  40854
  45817
  3919
  39217
  3882
  4646
  8901
  10933
  11260
  11946
  44810
  20883
  13245
  18408
  19304
  38831
  24471
  50479
  53391
  5085
  6465
  29920
  10557
  44777
  11952
  11953
  12132
  48438
  18677
GH8
  8376
  21620
GH9
  20181
  42118
  51495
  4644
  40867
  7990
  43644
  51652
  46068
  21085
  16243
  17473
GH10
  58356
  59091
  64695
  17848
  4356
  40764
  41091
  42040
  8470
  43276
  43424
  10214
  35359
  23169
  11051
  26067
  22194
  44608
  25706
  14181
  15363
  15369
  25947
  52517
  48679
  12632
GH10+CBM1
  38845
  10639
GH10+CBM29
  14191
GH11
  53121
  38861
  39161
  3770
  6729
  41280
  28448
  41390
  29531
  23096
  43265
  43471
  26004
  43822
  43808
  44905
  45706
  45913
  13375
  22967
  27270
  25838
  13382
  13383
  23771
  24778
  47409
  23079
  49291
  21771
  28722
  23605
  13376
  13378
  13379
  32694
  25582
  14308
  16612
GH11+CBM1
  67143
  43482
  43461
  17233
GH11+CE4
  10959
GH11+GH11
  30843
  27292
  53203
  40080
  10699
  44045
  44046
  12386
  26541
  14305
  30580
  24746
GH11+GH11+GH11
  14306
GH13
  14006
  6184
  44653
  13279
  45840
  15752
GH13+CBM26+CBM26
  4597
  3430
GH13+GH133
  54864
GH16
  40879
  59461
  7036
  64149
GH18
  61472
  46158
  34332
  36539
  32449
  7142
  7146
  43968
  63729
  47194
  55049
  34927
  17755
  49458
GH20
  15801
GH24
  56872
  13481
  64657
GH25
  3764
  6669
  15645
GH26
  18503
  3035
  61543
GH26+CBM35+GH26
  19138
GH28
  17668
GH30
  26344
  30908
GH30+CBM1
  41395
GH31
  38240
  45782
  22073
  52639
  64842
GH32
  15666
GH36
  68552
GH37
  47217
GH38
  4778
  4779
GH39
  11840
GH39+CBM1
  6811
GH39+CBM13
  20516
  10042
  17665
GH43
  60141
  7747
  20421
  27321
  13865
  67722
  47885
  47957
  59793
  64342
  64379
GH43+CBM6
  3620
  4420
  9713
  3236
  4416
  5976
  6660
  10696
  10701
  47391
GH43+CBM6+CBM1
  13263
GH43+CBM6+CBM13
  13262
  12174
GH43+CBM6+GH43
  17145
GH43+CBM61
  62393
GH43+CBM91
  59443
  46940
GH45
  67919
  30761
  27070
  41947
  41935
  43872
  43874
  27888
  46713
  47867
  16113
  28950
  27260
  49206
  6951
  34785
  69425
  17183
GH47
  52789
  4812
  35682
GH48
  67746
  19050
  50191
  40215
  20049
  40217
  9990
  12703
  19014
  14595
  63680
  17827
  18224
  18245
GH53
  23128
  64971
GH64
  12916
GH67
  15086
GH74
  38677
  24638
  62168
  62782
GH78
  5746
GH105
  58022
  45546
GH114
  20256
  11767
  21012
  13105
  15386
  16692
  55145
  55147
  21536
  18867
  37147
  28403
  50324
  24183
  24966
  3571
  4650
  30393
  23825
  29474
  20257
  41316
  67164
  7110
  7112
  7997
  29621
  42639
  33553
  31790
  9725
  23715
  10686
  43884
  22382
  12227
  32416
  13099
  13103
  13109
  13159
  23581
  21031
  51983
  25580
  46340
  46332
  26515
  25005
  29465
  26927
  15084
  26471
  23500
  36747
  48294
  16843
  35019
  16845
  35028
  52453
  28182
  18015
  19001
  49738
  19357
  22769
  7759
GH114+CBM18
  9723
  4665
  9721
  13169
  14992
  18866
GH114+CBM18+CBM18
  8875
  8914
  11839
  12873
  19207
GH115
  57710
  18476
  19317
GH120
  4433
GH141
  60100
GT1
  8694
  12016
GT2
  52856
  3538
  38955
  19900
  30661
  40296
  42437
  43361
  44015
  27365
  44789
  45248
  45558
  45790
  46689
  47219
  68402
  1510
  1514
  38837
  38925
  7500
  61484
  17363
GT3
  61152
  52375
GT4
  24775
  1550
  41547
  44873
  45851
  47477
  21538
GT6
  12123
  16834
GT8
  58121
  42186
  66397
  16582
  25859
GT10
  63441
  63442
GT15
  18106
GT17
  1442
  1443
  4599
  20621
  10754
  13842
  14531
  12115
  61603
  69991
  17791
  1113
  1150
  17790
GT17+GT101
  15557
GT20
  65948
  69851
  22028
  6704
  48497
GT22
  59171
  68111
  52146
GT24
  1990
GT32
  18783
GT34
  4675
  33096
  69723
  14069
GT35
  20852
GT39
  68430
  20140
  68079
  37185
  20125
  46914
GT41
  47707
GT50
  39299
GT58
  34510
GT66
  46757
GT69
  30968
GT71
  26554
  29721
  28202
  23022
  29578
  3192
  31316
  39689
  26577
  7716
  42108
  24503
  45000
GT76
  48449
GT101
  65547
GTnc
  13166
PL1
  39658
  57814
  39653
  34193
  39664
  59309
  59474
  60728
  12036
  12915
  47178
  49115
  18903
  27171
PL1+CBM13+CBM13
  61729
PL3
  40461
  8703
  8704
  23158
  32610
PL4
  1718
  17259
  16947
PL4+CBM1
  9465
  17258
  17261
  17263
  17284
  19085
CE1
  15638
CE2
  38892
  3458
  4460
  28252
  8395
  9534
  23530
  23650
  13198
  19235
CE3
  37350
CE3+GH11+CE3
  21097
CE4
  3403
  30071
  58004
  28026
  30798
  25689
  6687
  28790
  26694
  24869
  27329
  46720
  22870
  66702
  26000
  28052
  30138
  28209
  31848
  26049
  41018
  25455
  41039
  35247
  36834
  23507
  20913
  45134
  45141
  45113
  45580
  29423
  23945
CE6
  38082
  29946
  28332
  30069
  41281
  7044
  21836
  30142
  42973
  9314
  9315
  24059
  28602
  15570
  48816
  40455
  41400
  17052
CE8
  3786
  39174
  10360
  17414
CE8+CBM1
  2141
  3781
  3785
  15393
CE12
  38359
  48602
  35101
  36453
  31952
  34549
CE15
  66621
  31752
  60981
CE18
  10205
  67677
CEnc
  26932
  39973
  34697
  36126
  33648
  64928
  18073
  9111
  27041
  63174
  14935
  48184
  18634
  17543
  48185
  11591
  19397
  62045
CEnc+CBM1
  16610
CBM1
  1487
  19792
  38856
  3479
  3482
  40263
  53454
  6027
  7106
  59808
  8248
  8837
  42619
  44724
  12081
  12495
  12859
  14016
  46628
  14898
  14951
  14954
  15149
  15522
  16133
  47948
  48017
  17979
  1127
  3481
  6118
  6130
  6581
  42226
  12071
  12467
  12471
  12478
  16402
  11494
  6136
  11821
  9912
  8085
  20149
  18020
  49427
CBM1+CBM1
  49454
CBM1+CBM1+CBM1+CBM1
  23775
CBM1+CBM1+CBM1+CBM1+CBM1+CBM1
  10481
CBM1+CBM1+CBM1+CBM1+CBM1+CBM1+CBM1+CBM1
  10484
CBM1+CE12
  4574
CBM1+GH45
  41166
CBM1+GH6
  45808
  13242
  45814
  45818
  27896
  13251
CBM1+PL1
  4300
  4560
CBM1+PL3
  53408
CBM10
  16244
CBM10+GH45
  41960
CBM12
  67360
  9449
  67359
CBM13+CEnc
  56978
CBM13+GH43
  58504
  59798
CBM13+GH95
  47981
CBM18
  7907
  8079
  8081
  8082
  8380
  8385
  10746
  11224
  11362
  11919
  12029
  14960
  14962
  21227
  15284
  15285
  15287
  16620
  18100
  18929
  19412
  1474
  5789
  6364
  6770
  7014
  7957
  8077
  8382
  9696
  20768
  13261
  13757
  13758
  13759
  13760
  14119
  14120
  15102
  15107
  15641
  15938
  16294
  17179
  17317
  17318
  17964
  21546
  21547
  18871
  31034
  49947
  19438
  6036
  8867
  14620
  3614
  10055
  3613
  15110
  18823
  49926
  7895
  17392
  12950
  17885
  1399
  5437
  10931
  16877
  13583
  3238
  1799
  11516
  15383
  3429
  6361
  17088
  6126
  6362
  15103
  5461
  18345
  7962
  7953
  13601
  18225
  15095
  6365
  12484
  10655
  12861
  14403
  18636
  15874
CBM18+CBM18
  9837
  14015
  14301
  15124
  15411
  17839
  1473
  4631
  20139
  7038
  20405
  9247
  31758
  9910
  10017
  10394
  10743
  11515
  12096
  12140
  12637
  12639
  13158
  13161
  14716
  16231
  16310
  16673
  16798
  48322
  17235
  17693
  17795
  3136
  12907
  4427
  13365
  46342
  14383
  38005
  18016
  14211
  2216
  15109
  15208
  19102
  9862
  7111
  11746
  46057
  3427
  15097
  20614
  36956
  11015
  23855
  18858
  3428
  10393
  14056
  7943
  61197
  13582
  4636
  11016
  7970
  12135
  18606
CBM18+CBM18+CBM18
  2165
  2280
  5784
  6633
  43532
  44360
  46721
  17099
  48977
  35721
  7105
  12725
  15138
  11514
  11583
  34755
  17708
  31805
  41370
  6559
  35000
  15745
  18980
  37024
  34636
  48892
  35696
  48264
  47267
  17567
  33908
  9677
  43876
  4086
  40786
CBM18+CBM18+CBM18+CBM18
  10420
  52114
  16901
  11518
  43278
  4626
  44009
  21420
  44792
  29687
  38183
  49186
  42230
  37881
  15935
  1722
  34022
  40274
  24960
  17439
  31245
  7971
CBM18+CBM18+CBM18+CBM18+CBM18
  42247
  46810
  17134
  48938
  12094
  20081
  42003
  45320
  48553
  54202
  48021
  42164
  33430
CBM18+CBM18+CBM18+CBM18+CBM18+CBM18
  48582
  17554
  18607
  44367
  31785
  38862
  39712
  25302
  7972
  47848
  30713
CBM18+CBM18+CBM18+CBM18+CBM18+CBM18+CBM18+CBM18
  6615
  53905
CBM18+CBM18+CBM18+CBM18+CBM18+CBM18+CBM18+CBM18+CBM18
  35298
CBM18+CBM18+CBM18+CBM18+CBM18+CBM18+CBM18+CBM18+CBM18+CBM18
  44501
CBM18+CBM18+CBM18+CBM18+CBM18+CBM18+CBM18+CBM18+CBM18+CBM18+CBM18
  18302
  15626
CBM18+CBM18+CBM18+CE4
  39084
CBM18+CBM18+CE4
  39055
  13176
  52135
CBM18+CE4
  29650
  22377
CBM18+GH18
  70144
CBM21
  11151
CBM26
  12073
  12076
  12078
  14776
CBM26+CBM25
  19799
CBM26+CBM26
  12074
  14779
  14778
CBM29
  8054
CBM29+CBM1
  4624
CBM29+CBM29
  67985
CBM29+CBM29+CBM29
  57618
CBM32+CBM32
  12098
CBM35
  63765
CBM35+GH26
  38514
  3036
  38527
  25471
CBM48
  14896
  65509
  13280
CBM48+GH13
  18219
CBM50
  65141
CBM50+CBM18
  11359
  15640
  11358
CBM52+CBM52+GH16
  5890
CBM52+GH16
  9569
CBM63
  57964
  60369
CBM87
  61717
  64553
  10206
  15957
  15959
  19661
CBM87+CE18
  3446
  38864
  38846
  25781
  31611
  37562
  21945
  46235
  12294
  24367
  7054
  29580
  17441
  19081
  14877
  14879
  14875
  19724
CBM87+CE18+CBM1+CBM1
  6025
CBM87+CEnc
  63311
CBMnc+GH124
  11019